Amino acid metabolism > degradation > lysine
Arabidopsis thaliana, MapMan bin assignment (PLAZA 5.0)

Identifier: 4.2.4
Parent bin: Amino acid metabolism > degradation
Child terms with annotated genes: Amino acid metabolism > degradation > lysine > bifunctional lysine ketoglutarate reductase and saccharopine dehydrogenase (1); Amino acid metabolism > degradation > lysine > piperideine-6-carboxylate dehydrogenase (1); Amino acid metabolism > degradation > lysine > D-2-hydroxyglutarate synthase (3); Amino acid metabolism > degradation > lysine > D-2-hydroxyglutarate dehydrogenase (1)

Amino acid metabolism > degradation > lysine > bifunctional lysine ketoglutarate reductase and saccharopine dehydrogenase (1):
AT4G33150

Amino acid metabolism > degradation > lysine > piperideine-6-carboxylate dehydrogenase (1):
- ALDH7B4 (aldehyde dehydrogenase 7B4)

Amino acid metabolism > degradation > lysine > D-2-hydroxyglutarate synthase (3):
AT1G07040, AT1G27020, AT1G27030

Amino acid metabolism > degradation > lysine > D-2-hydroxyglutarate dehydrogenase (1):
- D2HGDH (FAD-linked oxidases family protein)
